One subsystem of AGORA2 Stoquefichus massiliensis AP9, a genome-scale metabolic model of Stoquefichus massiliensis AP9, version 2.01: 8 reactions and 9 genes.

1. Glycoaldehyde:CO2 ligase, EC 4.1.1.40
   CO2 + glycolaldehyde => H+ + 3-hydroxypyruvate  (cytosol)
   Genes: g.208018.CDS.3093

2. Glyoxylate Oxidase
   glyoxylate + H2O + NAD+ => 2 H+ + NADH + oxalate(2-)  (cytosol)
   Genes: g.208018.CDS.1521

3. lacaldehyde reductase (S-propane-1,2-diol forming), EC 1.1.1.77
   H+ + (S)-lactaldehyde + NADH <=> (S)-propane-1,2-diol + NAD+  (cytosol)
   Genes: g.208018.CDS.1857 or g.208018.CDS.1857

4. Phosphoglycolate Phosphatase, EC 3.1.3.18
   2-phosphonatoglycolate(3-) + H2O => glycolate + phosphate  (cytosol)
   Genes: g.208018.CDS.2729 or g.208018.CDS.2906

5. L(+)-tartrate dehydratase, EC 4.2.1.32
   L-tartrate => H2O + Oxaloacetate  (cytosol)
   Genes: g.208018.CDS.1782 or g.208018.CDS.1593

6. tartronate semialdehyde reductase irreversible
   2-Hydroxy-3-oxopropanoate + H+ + NADH => D-glycerate + NAD+  (cytosol)
   Genes: g.208018.CDS.2258 or g.208018.CDS.2258

7. Glycerate Kinase, EC 2.7.1.165, 2.7.1.31
   ATP + D-glycerate => D-Glycerate 2-phosphate + ADP + H+  (cytosol)
   Genes: g.208018.CDS.2094

8. tartronate semialdehyde reductase, NADP, EC 1.1.1.60
   2-Hydroxy-3-oxopropanoate + H+ + NADPH <=> D-glycerate + NADP+  (cytosol)
   Genes: g.208018.CDS.2258 or g.208018.CDS.2258

Genes: g.208018.CDS.3093, g.208018.CDS.1521, g.208018.CDS.2094, g.208018.CDS.1857, g.208018.CDS.2729, g.208018.CDS.2906, g.208018.CDS.1782, g.208018.CDS.1593, g.208018.CDS.2258

Subsystem: Glyoxylate and dicarboxylate metabolism